Organism: Mucilaginibacter frigoritolerans. Proteins placed by automatic annotation (unreviewed entries).

Sub-pathway: glycine from L-serine
Step 1 of 1: glycine hydroxymethyltransferase (EC 2.1.2.1). Genes: glyA (JN11_02278, A0A562U2B4)
  (6R)-5,10-methylene-5,6,7,8-tetrahydrofolate + glycine + H2O = (6S)-5,6,7,8-tetrahydrofolate + L-serine [RHEA:15481]

Pathway: glycine biosynthesis (amino-acid biosynthesis) in Mucilaginibacter frigoritolerans.
